Polyisoprenoid biosynthesis

Organism: Quercus suber
Source: Plant Reactome R-QSU-1119367; GO: isoprenoid biosynthetic process (GO:0008299)

Inferred computationally, by protein orthology, from the curated rice pathway; names of forms and residue numbers follow that pathway's proteins.

Parent pathway: Secondary metabolism

Steps (the source gives no order):

Step 1. isopentenyl-diphosphate delta-isomerase
Reaction: IPPP => DMAPP
Compartment: plastid stroma
Catalysed by: Homologues of hydrolase (LOC_OS05G34180.1), isopentenyl-diphosphate delta-isomerase activity (EC 5.3.3.2)
Where:
  IPPP = isopentenyl diphosphate(3-)
  DMAPP = prenyl diphosphate
  Homologues of hydrolase (LOC_OS05G34180.1) = any of gene-CFP56_77724, gene-CFP56_32057, gene-CFP56_12509
Follows, from another pathway: 1-hydroxy-2-methyl-2-(E)-butenyl 4-diphosphate+NAD(P)H+H+->delta3-isopentenyl-PP+NAD(P)++H2O (in Methylerythritol phosphate pathway)

Step 2. a trans-polyisoprenyln-PP+delta3-isopentenyl-PP->a trans-polyisoprenyln-PP+diphosphate
Reaction: a trans-polyisoprenyln-PP + IPPP => a trans-polyisoprenyln-PP + PPi
Compartment: plastid stroma
Catalysed by: gene-CFP56_15004, transferase activity, transferring alkyl or aryl (other than methyl) groups (EC 2.5, 2.5.1)

Step 3. di-trans,poly-cis-decaprenylcistransferase
Reaction: a cis,trans-polyisoprenyln-PP + IPPP => a cis,trans-polyisoprenyln-PP + PPi
Compartment: plastid stroma
Catalysed by: Homologues of dehydrodolichyl diphosphate synthase (LOC_OS07G41680.1), transferase activity, transferring alkyl or aryl (other than methyl) groups (EC 2.5, 2.5.1)
Where:
  Homologues of dehydrodolichyl diphosphate synthase (LOC_OS07G41680.1) = any of gene-CFP56_61238, gene-CFP56_57152, gene-CFP56_24960

Genes (7): gene-CFP56_12509, gene-CFP56_15004, gene-CFP56_24960, gene-CFP56_32057, gene-CFP56_57152, gene-CFP56_61238, gene-CFP56_77724